Organism: Nelumbo nucifera
Source: SacredlotusCyc enzyme list, placed on PMN pathways by enzyme name (computationally predicted pathway/genome database)

Steps:
1. UDP-α-D-glucose <=> UDP-α-D-galactose (EC 5.1.3.2)
   enzyme: UDP-glucose 4-epimerase, encoded by LOC104598734, LOC104613436, LOC104595612, LOC104608755, LOC104606279, LOC104608756

Genes (6): LOC104598734, LOC104613436, LOC104595612, LOC104608755, LOC104606279, LOC104608756

Pathway name: UDP-α-D-galactose biosynthesis

Identifier: PWY-7344
Synonyms: UDP-D-galactose biosynthesis
Pathway class: UDP-sugar Biosynthesis
Linked pathways: UDP-α-D-glucose -> UDP-α-D-glucose biosynthesis I
Evidence in the reference record: experimental

Summary (from the reference record of this pathway):
UDP-α-D-galactose is the activated form of D-galactopyranose. While it is often produced as an intermediate of galactose catabolism (see D-galactose degradation I (Leloir pathway)), this nucleotide sugar is also involved in the production of many types of polysaccharides, glycans, and glycoconjugates in both prokaryotes and eukaryotes. In prokaryotes, UDP-α-D-galactose is a common precursor for O-antigens and S-layer polysaccharides (see superpathway of UDP-glucose-derived O-antigen building blocks biosynthesis), protein glycosylation (see for example protein O-glycosylation (bacterial)) and cell wall polymers (see mycolyl-arabinogalactan-peptidoglycan complex biosynthesis). A few examples for eukaryotic polysaccharides whose biosynthesis requires UDP-α-D-galactose include xyloglucans (xyloglucan biosynthesis), glycolipids (galactolipid biosynthesis I), glycosaminoglycans (glycosaminoglycan-protein linkage region biosynthesis), glycoalkaloids (α-solanine/α-chaconine biosynthesis), fagopyritols (A series fagopyritols biosynthesis) and saponins (soybean saponin I biosynthesis).
